Organism: Candidatus Neptunochlamydia REUL1, genome GCF_963457595.1 (Chlamydiota); 7 of 9 orthologous groups of one pathway present.

- SecA, Preprotein translocase subunit SecA (COG0653): R2I63_RS04985 (WP_316359488.1, 975 aa)
- SecE, Preprotein translocase subunit SecE (COG0690): R2I63_RS08840 (WP_316356907.1, 89 aa)
- SecG, Protein translocase subunit SecG (COG1314): R2I63_RS09220 (WP_316357077.1, 98 aa)
- SecY, Preprotein translocase subunit SecY (COG0201): R2I63_RS03975 (WP_316359106.1, 457 aa)
- Srp, Signal recognition particle GTPase Srp/Ffh (COG0541): R2I63_RS02245 (WP_316358372.1, 455 aa)
- FtsY, Signal recognition particle GTPase FtsY (COG0552): R2I63_RS10225 (WP_316357492.1, 298 aa)
- YidC, Membrane protein insertase Oxa1/YidC/SpoIIIJ (COG0706): R2I63_RS01705 (WP_316358164.1, 807 aa)
Not found in this genome: SecB (COG1952), Oxa1 (COG1422)

Pathway or system: Sec pathway.
